Adenosylcobalamin biosynthesis in Floricoccus tropicus

Class: Cofactor biosynthesis. Proteins placed by automatic annotation (unreviewed entries).

Sub-pathway: adenosylcobalamin from cob(II)yrinate a,c-diamide
Step 2 of 7: corrinoid adenosyltransferase (EC 2.5.1.17). Genes: BG261_09745 (A0A1E8GP06)
  2 cob(II)alamin + reduced [electron-transfer flavoprotein] + 2 ATP = 2 adenosylcob(III)alamin + 2 triphosphate + oxidized [electron-transfer flavoprotein] + 3 H(+) [RHEA:28671]
  2 cob(II)yrinate a,c diamide + reduced [electron-transfer flavoprotein] + 2 ATP = 2 adenosylcob(III)yrinate a,c-diamide + 2 triphosphate + oxidized [electron-transfer flavoprotein] + 3 H(+) [RHEA:11528]
Step 5 of 7: adenosylcobinamide-phosphate guanylyltransferase (EC 2.7.7.62); adenosylcobinamide kinase (EC 2.7.1.156). Genes: BG261_09650 (A0A1E8GNS1)
  adenosylcob(III)inamide phosphate + GTP + H(+) = adenosylcob(III)inamide-GDP + diphosphate [RHEA:22712]
  adenosylcob(III)inamide + ATP = adenosylcob(III)inamide phosphate + ADP + H(+) [RHEA:15769]
  adenosylcob(III)inamide + GTP = adenosylcob(III)inamide phosphate + GDP + H(+) [RHEA:15765]
Step 7 of 7: adenosylcobinamide-GDP ribazoletransferase (EC 2.7.8.26). Genes: cobS (BG261_09645, A0A1E8GR37)
  alpha-ribazole + adenosylcob(III)inamide-GDP = adenosylcob(III)alamin + GMP + H(+) [RHEA:16049]
  alpha-ribazole 5'-phosphate + adenosylcob(III)inamide-GDP = adenosylcob(III)alamin 5'-phosphate + GMP + H(+) [RHEA:23560]

Not placed at a step:
Member: threonine-phosphate decarboxylase (EC 4.1.1.81). Genes: BG261_09760 (A0A1E8GNS9)
  O-phospho-L-threonine + H(+) = (R)-1-aminopropan-2-yl phosphate + CO2 [RHEA:11492]
Other members. Genes: cobQ (BG261_09765, A0A1E8GNT6), cobD (BG261_09755, A0A1E8GNU9)
